A KEGG organism pathway
Organism: Tepidibacter hydrothermalis (Prokaryotes > Bacteria > Clostridia > Tepidibacter)
Derived from the reference map by orthology, which does not show that the pathway is active here.

Reactions:
  D-Tagatose 6-phosphate <=> D-Tagatose 1,6-bisphosphate. D-Tagatose 6-phosphate + ATP <=> D-Tagatose 1,6-bisphosphate + ADP (R03236, EC 2.7.1.11). Catalysed by 6-phosphofructokinase 1: pfkA (P4S50_01780).
  D-Tagatose 6-phosphate <=> D-Tagatose 1,6-bisphosphate. CTP + D-Tagatose 6-phosphate <=> CDP + D-Tagatose 1,6-bisphosphate (R03237, EC 2.7.1.11). Catalysed by 6-phosphofructokinase 1: pfkA.
  D-Tagatose 6-phosphate <=> D-Tagatose 1,6-bisphosphate. UTP + D-Tagatose 6-phosphate <=> UDP + D-Tagatose 1,6-bisphosphate (R03238, EC 2.7.1.11). Catalysed by 6-phosphofructokinase 1: pfkA.
  D-Tagatose 6-phosphate <=> D-Tagatose 1,6-bisphosphate. ITP + D-Tagatose 6-phosphate <=> IDP + D-Tagatose 1,6-bisphosphate (R03239, EC 2.7.1.11). Catalysed by 6-phosphofructokinase 1: pfkA.
  alpha-D-Glucose <=> alpha-D-Glucose 6-phosphate. ATP + alpha-D-Glucose <=> ADP + alpha-D-Glucose 6-phosphate (R01786, EC 2.7.1.2). Catalysed by glucokinase: P4S50_04960.
  Sucrose => D-Glucose + D-Fructose. Sucrose + H2O <=> D-Fructose + D-Glucose (R00801, EC 3.2.1.10, 3.2.1.20). Catalysed by oligo-1,6-glucosidase: P4S50_15690; alpha-glucosidase: P4S50_15720.
  D-Glucose 1-phosphate <=> UDP-glucose. UTP + D-Glucose 1-phosphate <=> Diphosphate + UDP-glucose (R00289, EC 2.7.7.9). Catalysed by UTP--glucose-1-phosphate uridylyltransferase: galU (P4S50_00335), galU (P4S50_06090).
  D-Glucose 1-phosphate <=> alpha-D-Glucose 6-phosphate (R00959, EC 5.4.2.2). Catalysed by phosphoglucomutase: P4S50_00150.

Name of this pathway: Galactose metabolism - Tepidibacter hydrothermalis
KEGG pathway thyr00052
Class: Metabolism > Carbohydrate metabolism
